# Glycosaminoglycan degradation - Pyricularia grisea
KEGG pathway pgri00531
Organism: Pyricularia grisea (Eukaryotes > Fungi > Ascomycetes > Sordariomycetes)
The steps and any description are KEGG's general ones. This genome's genes are matched to them by orthology.
Class: Metabolism > Glycan biosynthesis and metabolism

## Reactions
- (Gal)1 (GlcNAc)2 (S)1 => (Gal)1 (GlcNAc)1 (S)1. G13074 + H2O <=> G01391 + N-Acetyl-D-glucosamine (R07809, EC 3.2.1.52). Catalysed by hexosaminidase: PgNI_06331, PgNI_02120, PgNI_03441.
- (Gal)1 (GlcNAc)2 (S)2 => (Gal)1 (GlcNAc)1 (S)1. G13073 + H2O <=> G01391 + N-Acetyl-D-glucosamine 6-sulfate (R07810, EC 3.2.1.52). Catalysed by hexosaminidase: PgNI_06331, PgNI_02120, PgNI_03441.
- (GlcA)1 (GlcNAc)2 <=> (GlcA)1 (GlcNAc)1. G00711 + H2O <=> G10008 + N-Acetyl-D-glucosamine (R10831, EC 3.2.1.52). Catalysed by beta-N-acetylhexosaminidase: PgNI_08701.
